Purine nucleoside salvage in Limnochorda pilosa

Class: Purine metabolism. Proteins placed by automatic annotation (unreviewed entries).

Member: purine-nucleoside phosphorylase (EC 2.4.2.1). Genes: LIP_1428 (A0A0K2SJU2), LIP_2979 (A0A0K2SNU3)
  a purine D-ribonucleoside + phosphate = a purine nucleobase + alpha-D-ribose 1-phosphate [RHEA:19805]
